# Biosynthesis of vancomycin group antibiotics - Streptomyces sp. NL15-2K
KEGG pathway kbu01055
Organism: Streptomyces sp. NL15-2K (Prokaryotes > Bacteria > Actinomycetota > Streptomyces)
Derived from the reference map by orthology, which does not show that the pathway is active here.
Class: Metabolism > Metabolism of terpenoids and polyketides

## Reactions
dTDP-glucose => dTDP-4-oxo-6-deoxy-D-glucose. dTDP-glucose <=> dTDP-4-oxo-6-deoxy-D-glucose + H2O (R06513, EC 4.2.1.46). Catalysed by dTDP-glucose 4,6-dehydratase: rfbB (Q4V64_16715), Q4V64_29000, Q4V64_41245, rfbB (Q4V64_03115).
Malonyl-CoA => 3,5-Dihydroxyphenylacetyl-CoA. 4 Malonyl-CoA <=> 3,5-Dihydroxyphenylacetyl-CoA + 3 CoA + 4 CO2 + H2O (R06625, EC 2.3.1.246). Catalysed by 3,5-dihydroxyphenylacetyl-CoA synthase: dpgA (Q4V64_04805); isomerase DpgB: Q4V64_04800.
3,5-Dihydroxyphenylacetyl-CoA => 3,5-Dihydroxyphenylglyoxylate. 3,5-Dihydroxyphenylacetyl-CoA + Oxygen <=> 3,5-Dihydroxyphenylglyoxylate + CoA (R06624, EC 1.13.11.80). Catalysed by (3,5-dihydroxyphenyl)acetyl-CoA 1,2-dioxygenase: dpgC (Q4V64_04795).
3,5-Dihydroxyphenylglyoxylate => 3,5-Dihydroxy-phenylglycine. 3,5-Dihydroxy-phenylglycine + 2-Oxoglutarate <=> 3,5-Dihydroxyphenylglyoxylate + L-Glutamate (R06634, EC 2.6.1.103). Catalysed by (S)-3,5-dihydroxyphenylglycine transaminase: Q4V64_04810.
L-Tyrosine + 4-Hydroxyphenylglyoxylate => 3-(4-Hydroxyphenyl)pyruvate + L-4-Hydroxyphenylglycine. 4-Hydroxyphenylglyoxylate + L-Tyrosine <=> L-4-Hydroxyphenylglycine + 3-(4-Hydroxyphenyl)pyruvate (R06626, EC 2.6.1.103). Catalysed by (S)-3,5-dihydroxyphenylglycine transaminase: Q4V64_04810.
3-(4-Hydroxyphenyl)pyruvate => (S)-4-Hydroxymandelate. 3-(4-Hydroxyphenyl)pyruvate + Oxygen <=> (S)-4-Hydroxymandelate + CO2 (R06632, EC 1.13.11.46). Catalysed by 4-hydroxymandelate synthase: hppD (Q4V64_04815).

## Other genes on the map
Q4V64_49195: tryptophan 7-halogenase [K16431; EC 1.14.19.-]
